Organism: Lotus japonicus
Source: PlantRegMap (part 4 of 7)
Method: promoter scan with the factor's binding motif, no further support

Genes with the motif in their promoter, continued:
Lj0g3v0268369, Lj1g3v1090980, Lj0g3v0237779, Lj0g3v0074069, Lj2g3v1203430, Lj0g3v0123739, Lj4g3v1893230, Lj4g3v1684350, Lj5g3v1696790, Lj3g3v3247360, Lj1g3v4548970, Lj5g3v1699010, Lj4g3v2249090, Lj6g3v2030860, Lj0g3v0056649, Lj4g3v0633310, Lj6g3v1249620, Lj1g3v0450140, Lj1g3v3642240, Lj0g3v0057719, Lj3g3v1295830, Lj5g3v0976280, Lj3g3v1112950, Lj1g3v2838130, Lj1g3v4483940,
Lj0g3v0005239, Lj2g3v0824630, Lj2g3v2900180, Lj0g3v0004329, Lj4g3v0473240, Lj0g3v0202869, Lj1g3v0874360, Lj0g3v0194869, Lj2g3v1436920, Lj1g3v4931100, Lj2g3v1194210, Lj5g3v2078250, Lj1g3v0913310, Lj0g3v0269009, Lj2g3v0370410, Lj0g3v0063559, Lj3g3v0397090.2, Lj1g3v1525940, Lj6g3v1432270, Lj0g3v0124579, Lj0g3v0276499, Lj6g3v0524010, Lj4g3v2118240, Lj0g3v0165879, Lj0g3v0063329,
Lj5g3v0890580, Lj4g3v1199750, Lj0g3v0102319, Lj1g3v0269080, Lj4g3v0575620, Lj3g3v3475640, Lj5g3v2029730, Lj3g3v0797500, Lj0g3v0105189, Lj1g3v0450170, Lj0g3v0147899, Lj2g3v3339520, Lj4g3v1881290, Lj0g3v0039519, Lj3g3v2055490, Lj0g3v0226869, Lj4g3v1223600, Lj1g3v3182370, Lj5g3v0265830, Lj1g3v0116660, Lj4g3v0216620, Lj4g3v0507990, Lj0g3v0235669, Lj4g3v0448950, Lj6g3v0523810,
Lj3g3v3006500, Lj0g3v0251869, Lj0g3v0096549, Lj4g3v1534910, Lj0g3v0077999, Lj0g3v0098789, Lj2g3v1197810, Lj3g3v3056750, Lj0g3v0252889, Lj0g3v0100209, Lj6g3v2044650, Lj5g3v1208510, Lj4g3v1440770, Lj0g3v0056849, Lj3g3v0948910, Lj4g3v1539400, Lj4g3v2754200, Lj6g3v1049060, Lj1g3v0318560, Lj6g3v2204820, Lj2g3v1989170, Lj3g3v0937890, Lj1g3v4730350, Lj5g3v0747060, Lj4g3v2628800,
Lj1g3v2325590, Lj4g3v0768530, Lj1g3v2239500, Lj0g3v0235359, Lj2g3v0104750, Lj1g3v2095890, Lj0g3v0014209, Lj3g3v0275690, Lj4g3v0336350, Lj0g3v0130179, Lj1g3v1079280, Lj0g3v0073809, Lj5g3v0931520, Lj1g3v2095630, Lj4g3v1154220, Lj0g3v0132759, Lj0g3v0048249, Lj0g3v0179829, Lj4g3v2645210, Lj1g3v4432140, Lj1g3v1207760, Lj0g3v0128079, Lj5g3v0805120, Lj0g3v0033089, Lj2g3v1069050,
Lj5g3v1174230, Lj0g3v0239079, Lj0g3v0070169, Lj0g3v0017319, Lj3g3v2995860, Lj1g3v1079250, Lj0g3v0081429, Lj0g3v0192399, Lj4g3v2573630, Lj4g3v1512540, Lj2g3v0934050, Lj2g3v0571400, Lj0g3v0213199, Lj0g3v0196419, Lj0g3v0274769, Lj2g3v1168870, Lj6g3v0920730, Lj6g3v0393240, Lj4g3v0948900, Lj2g3v0343850, Lj0g3v0275099, Lj1g3v3690330, Lj0g3v0110499, Lj0g3v0139409, Lj1g3v0095290,
Lj6g3v1319710, Lj0g3v0126229, Lj3g3v2742990, Lj1g3v1744590, Lj1g3v0705370, Lj1g3v2809260, Lj0g3v0286289, Lj5g3v2298050, Lj2g3v2246180, Lj1g3v3206770, Lj5g3v1014750, Lj0g3v0004479, Lj3g3v0787300, Lj4g3v0015340, Lj3g3v3712330, Lj2g3v2974810, Lj0g3v0021419, Lj3g3v3639700, Lj2g3v2016220, Lj3g3v3375900, Lj0g3v0217459, Lj3g3v0260460, Lj3g3v2040180, Lj1g3v3891760, Lj3g3v3281630,
Lj4g3v0450150, Lj6g3v1898110, Lj0g3v0252219, Lj0g3v0195969, Lj1g3v3329720, Lj4g3v2528140, Lj3g3v0461570, Lj3g3v3119740, Lj5g3v0941860, Lj2g3v0856510, Lj5g3v1015790, Lj4g3v2172810, Lj5g3v1811360, Lj0g3v0127109, Lj6g3v1048900, Lj2g3v2002710, Lj4g3v0338520, Lj2g3v2002890, Lj3g3v2908370, Lj0g3v0131559, Lj2g3v2974870, Lj2g3v3413390, Lj4g3v1330810, Lj4g3v3014480, Lj0g3v0155559,
Lj0g3v0170909, Lj2g3v1449680, Lj6g3v0098510, Lj0g3v0071869, Lj0g3v0093629, Lj0g3v0107999, Lj4g3v2581420, Lj3g3v3374690, Lj3g3v1112890, Lj2g3v1172490, Lj4g3v1560480, Lj3g3v1642280, Lj4g3v1388070, Lj6g3v0778700, Lj0g3v0120249, Lj4g3v1151780, Lj0g3v0064039, Lj2g3v2624080, Lj1g3v3443730, Lj3g3v0397170, Lj3g3v0290400, Lj0g3v0023969, Lj1g3v1079670, Lj3g3v0966060, Lj5g3v1817270,
Lj5g3v1359290, Lj3g3v3511360, Lj6g3v2274580, Lj0g3v0165059, Lj5g3v1093980, Lj3g3v1778650, Lj2g3v1069140, Lj2g3v2103030, Lj0g3v0157139, Lj0g3v0193669, Lj4g3v0486130, Lj0g3v0195369, Lj4g3v1478260, Lj4g3v0336830, Lj5g3v2297910, Lj4g3v1880860, Lj0g3v0202629, Lj0g3v0058949, Lj1g3v0268960, Lj0g3v0100499, Lj0g3v0223779, Lj2g3v0621430, Lj5g3v2239730, Lj1g3v4830390, Lj3g3v2655640,
Lj0g3v0050309, Lj0g3v0132939, Lj0g3v0201519, Lj6g3v0062040, Lj2g3v1649140, Lj0g3v0132339, Lj0g3v0265019, Lj3g3v2315430, Lj6g3v0469660, Lj3g3v3453410, Lj1g3v4107030, Lj2g3v1510690, Lj0g3v0009019, Lj0g3v0062309, Lj3g3v2707750, Lj3g3v2825330, Lj0g3v0248849, Lj0g3v0093879, Lj0g3v0078849, Lj2g3v2448250, Lj1g3v3382520, Lj5g3v1533280, Lj5g3v1530040, Lj5g3v2013890, Lj5g3v0659750,
Lj0g3v0181639, Lj4g3v2951220, Lj2g3v0276790, Lj3g3v3056880, Lj1g3v3768350.2, Lj3g3v0965450, Lj3g3v1061450, Lj3g3v2185870, Lj5g3v0529010, Lj5g3v1118350, Lj2g3v3058640, Lj2g3v0661450, Lj2g3v0912080, Lj0g3v0070749, Lj0g3v0273669, Lj0g3v0269079, Lj4g3v2691770, Lj3g3v0044260, Lj0g3v0224159, Lj3g3v2901810, Lj1g3v3020990, Lj2g3v0415260, Lj2g3v0636090, Lj0g3v0045569, Lj6g3v1887990,
Lj2g3v0634920, Lj1g3v3716850, Lj0g3v0193609, Lj0g3v0000039, Lj6g3v0920460, Lj5g3v0411350, Lj3g3v0950970, Lj1g3v0984090, Lj1g3v1357880, Lj3g3v1112970, Lj4g3v1108340, Lj2g3v1068490, Lj3g3v0488380, Lj3g3v3337540, Lj0g3v0020909, Lj0g3v0268799, Lj5g3v1513550, Lj1g3v4931660, Lj0g3v0197859, Lj0g3v0003249, Lj1g3v4931730, Lj2g3v2147100, Lj0g3v0138399, Lj3g3v0429110, Lj2g3v1670730,
Lj2g3v0766430, Lj0g3v0082609, Lj3g3v3056800, Lj0g3v0113579, Lj3g3v3765490, Lj4g3v2371610, Lj3g3v1770560, Lj0g3v0276259, Lj5g3v0529120, Lj4g3v2018290, Lj1g3v5034620, Lj2g3v3339340, Lj2g3v0571720, Lj5g3v0290720, Lj5g3v1536600, Lj3g3v1953300, Lj0g3v0046969, Lj5g3v0294900, Lj0g3v0211069, Lj4g3v1440880, Lj1g3v1788340, Lj3g3v2484070, Lj5g3v0841040, Lj5g3v0817420, Lj2g3v0912010,
Lj5g3v0963050, Lj0g3v0206079, Lj3g3v0370380, Lj5g3v0108730, Lj0g3v0033959, Lj1g3v2581180, Lj1g3v5020740, Lj0g3v0135169, Lj2g3v1470830, Lj0g3v0288469, Lj3g3v0462070, Lj3g3v3639170, Lj0g3v0007669, Lj1g3v3834040, Lj0g3v0082729, Lj1g3v5034720, Lj0g3v0085479, Lj0g3v0256979, Lj0g3v0174829, Lj3g3v2400810, Lj0g3v0065309, Lj1g3v2994530, Lj0g3v0225969, Lj6g3v1691350, Lj4g3v1213500,
Lj3g3v1075060, Lj2g3v0136360, Lj1g3v2023020, Lj3g3v0002110, Lj3g3v2737370, Lj3g3v1866020, Lj4g3v2832040, Lj2g3v2088180, Lj0g3v0209149, Lj0g3v0172649, Lj1g3v3648640, Lj0g3v0226509, Lj1g3v0579700, Lj6g3v0184240, Lj0g3v0190059, Lj5g3v0510980, Lj4g3v0877820, Lj4g3v0877630, Lj1g3v1929120, Lj5g3v1156330, Lj2g3v2624090, Lj1g3v1290520, Lj1g3v2035240, Lj4g3v0072180, Lj3g3v1876090,
Lj1g3v0984120, Lj0g3v0233379, Lj4g3v0450170, Lj0g3v0144389, Lj0g3v0151729, Lj2g3v0533620, Lj1g3v1039380, Lj2g3v0913110, Lj5g3v1627920, Lj1g3v4931460, Lj0g3v0252049, Lj5g3v0279310, Lj4g3v2604530, Lj0g3v0185419, Lj2g3v1509530, Lj3g3v3006150, Lj2g3v1242370, Lj0g3v0285619, Lj4g3v1108080, Lj0g3v0227849, Lj4g3v2172930, Lj4g3v2578210, Lj0g3v0234039, Lj0g3v0255469, Lj5g3v0615420,
Lj0g3v0056949, Lj1g3v3832560, Lj1g3v2608100, Lj0g3v0256339, Lj3g3v0951120, Lj0g3v0143269, Lj4g3v1037700, Lj3g3v0730260, Lj1g3v1955050, Lj6g3v0859020, Lj0g3v0258229, Lj6g3v0920240, Lj0g3v0284729, Lj2g3v1022690, Lj3g3v3527540, Lj5g3v1595240, Lj5g3v0510950, Lj0g3v0184739, Lj1g3v4729300, Lj1g3v0464520, Lj0g3v0159499, Lj6g3v0931360, Lj2g3v1587490, Lj0g3v0133779, Lj3g3v1528110,
Lj0g3v0037219, Lj0g3v0043419, Lj2g3v0044820, Lj0g3v0068809, Lj1g3v4727870, Lj1g3v3847170, Lj1g3v4691490, Lj5g3v1208270, Lj1g3v0705410, Lj0g3v0018559, Lj1g3v2835950, Lj0g3v0016869, Lj0g3v0189909, Lj1g3v0416290, Lj2g3v2017690, Lj3g3v3513790, Lj1g3v4703010, Lj3g3v1652340, Lj4g3v0843260, Lj2g3v2016230, Lj0g3v0014899, Lj4g3v2704660, Lj0g3v0221129, Lj3g3v0127210, Lj0g3v0041729,
Lj6g3v1915690, Lj0g3v0153379, Lj1g3v4657810, Lj0g3v0065839, Lj1g3v3440180, Lj0g3v0152789, Lj0g3v0128009, Lj4g3v0450890, Lj3g3v1340280, Lj0g3v0018599, Lj0g3v0013349, Lj0g3v0277569, Lj0g3v0002459, Lj5g3v0998660, Lj1g3v1265870, Lj1g3v4790640, Lj0g3v0008169, Lj0g3v0034039, Lj0g3v0104399, Lj4g3v1329090, Lj4g3v0998940, Lj0g3v0230739, Lj3g3v1527740, Lj3g3v0948870, Lj6g3v1934120,
Lj1g3v4419770, Lj2g3v1483010, Lj3g3v2920960, Lj0g3v0228249, Lj1g3v2626110, Lj1g3v5034850, Lj1g3v1720190, Lj0g3v0288229, Lj0g3v0250459, Lj1g3v3964600, Lj0g3v0161039, Lj0g3v0237799, Lj0g3v0002009, Lj1g3v0415970, Lj0g3v0085599, Lj1g3v3328870, Lj1g3v1798800, Lj0g3v0133899, Lj1g3v1317010, Lj5g3v2045780, Lj0g3v0096309, Lj6g3v1432260, Lj0g3v0093249, Lj4g3v0473490, Lj3g3v3639160,
Lj2g3v2196590, Lj1g3v3316260, Lj1g3v2535020, Lj4g3v0769750, Lj0g3v0020419, Lj6g3v1065730, Lj2g3v3337620, Lj5g3v1207880, Lj0g3v0084309, Lj6g3v0815840, Lj2g3v0561120, Lj0g3v0064439, Lj1g3v2625980, Lj1g3v4668280, Lj3g3v0618150, Lj6g3v0776060, Lj1g3v4984090, Lj6g3v0003430, Lj2g3v1014160, Lj0g3v0046409, Lj0g3v0039819, Lj5g3v1615830, Lj1g3v2373580, Lj1g3v3329570, Lj1g3v0415230,
Lj0g3v0243629, Lj1g3v4764640, Lj1g3v3642260, Lj5g3v1697520, Lj2g3v0027990, Lj0g3v0140219, Lj0g3v0088949, Lj2g3v0852050, Lj1g3v1785800, Lj0g3v0281679, Lj0g3v0082599, Lj0g3v0244989, Lj0g3v0020429, Lj0g3v0190959, Lj1g3v3022480, Lj4g3v1152910, Lj5g3v0681090, Lj0g3v0118379, Lj1g3v4435400.2, Lj0g3v0061679, Lj5g3v0528960, Lj1g3v2098340, Lj0g3v0229919, Lj5g3v0626520, Lj4g3v1684340,
Lj0g3v0258119, Lj0g3v0270889, Lj1g3v3892430, Lj6g3v0820220, Lj3g3v0488440, Lj5g3v0626870, Lj0g3v0075699, Lj4g3v2628660, Lj3g3v0461810, Lj4g3v0575430, Lj3g3v1662440, Lj1g3v1289270, Lj0g3v0150019, Lj1g3v4790680, Lj2g3v1573020, Lj2g3v0621810, Lj2g3v1980800, Lj2g3v0704940, Lj1g3v0958840, Lj0g3v0085529, Lj0g3v0035339, Lj0g3v0055359, Lj2g3v1058230, Lj5g3v0255690, Lj5g3v1117230,
Lj3g3v0488420, Lj0g3v0194029, Lj1g3v3750620, Lj4g3v2905430, Lj3g3v3085480, Ljchlorog3v0000610, Lj0g3v0172399, Lj1g3v0052070, Lj4g3v0119580, Lj4g3v1108040, Lj4g3v2641070, Lj0g3v0020599, Lj3g3v3165190, Lj3g3v2993400, Lj2g3v1509540, Lj3g3v0290030, Lj0g3v0071739, Lj5g3v1004060, Lj5g3v0998750, Lj0g3v0270989, Lj0g3v0269749, Lj6g3v1422180, Lj1g3v3690030, Lj5g3v1776050, Lj4g3v1219400,
Lj3g3v0429700, Lj6g3v1966580, Lj4g3v0654240, Lj6g3v0030140, Lj2g3v0205820, Lj3g3v0290110, Lj5g3v0528780, Lj4g3v0341070, Lj0g3v0213909, Lj0g3v0130799, Lj3g3v2577060, Lj2g3v2585500, Lj0g3v0229849, Lj0g3v0165709, Lj3g3v1473580, Lj1g3v3702640, Lj0g3v0193649, Lj0g3v0007339, Lj1g3v1548850, Lj3g3v2693490, Lj1g3v3023890, Lj1g3v0416120, Lj3g3v0615990, Lj0g3v0139569, Lj0g3v0245329,
Lj0g3v0253919, Lj1g3v0261800, Lj4g3v3112990, Lj4g3v2265170, Lj6g3v1077680, Lj5g3v1207850, Lj4g3v0768500, Lj6g3v1008150, Lj6g3v1018470, Lj0g3v0282709, Lj3g3v0258360, Lj2g3v1203510, Lj0g3v0155699, Lj3g3v1378120, Lj5g3v2013880, Lj5g3v1949700, Lj0g3v0188829, Lj4g3v0485110, Lj5g3v1600720, Lj5g3v0841160, Lj0g3v0163039, Lj2g3v1561930, Lj0g3v0108089, Lj2g3v2088000, Lj3g3v3338550,
Lj5g3v2302830, Lj0g3v0201409, Lj1g3v1079480, Lj5g3v0109810, Lj6g3v1878810, Lj0g3v0138099, Lj1g3v1815330, Lj1g3v1500490, Lj0g3v0263569, Lj5g3v0526580, Lj1g3v2313030, Lj0g3v0121659, Lj0g3v0125099, Lj1g3v1596880, Lj0g3v0178639, Lj6g3v1443350, Lj0g3v0203979, Lj2g3v0561180, Lj3g3v3701240, Lj1g3v3116430, Lj4g3v0793380, Lj2g3v0621190, Lj0g3v0249889, Lj2g3v1019750, Lj0g3v0264989,
Lj0g3v0056759, Lj4g3v2512850, Lj0g3v0036189, Lj6g3v1160770, Lj0g3v0254969, Lj0g3v0112119, Lj0g3v0018629, Lj0g3v0150279, Lj4g3v1748290, Lj1g3v0969950, Lj6g3v2006290, Lj0g3v0202279, Lj4g3v1972050, Lj1g3v4647780, Lj3g3v2170520, Lj6g3v1984410, Lj1g3v4694320, Lj0g3v0111709, Lj0g3v0104659, Lj1g3v0841550, Lj4g3v1335420, Lj0g3v0077329, Lj6g3v1442300, Lj0g3v0183589, Lj6g3v1995810,
Lj6g3v1693000, Lj1g3v0415480, Lj3g3v2908380, Lj0g3v0194219, Lj2g3v1277380, Lj4g3v2401170, Lj0g3v0263559, Lj0g3v0098419, Lj0g3v0195869, Lj0g3v0251489, Lj4g3v2730330, Lj1g3v3137940, Lj0g3v0096169, Lj0g3v0015169, Lj2g3v1069370, Lj2g3v2314980, Lj0g3v0198669, Lj5g3v1793510, Lj3g3v1527850, Lj0g3v0022379, Lj0g3v0256679, Lj0g3v0121429, Lj3g3v3006480, Lj2g3v2124820, Lj0g3v0042299,
Lj4g3v2106130, Lj2g3v2135990, Lj3g3v2494160, Lj2g3v3339740, Lj2g3v1561960, Lj4g3v0669680, Lj4g3v1499370, Lj1g3v3846990, Lj0g3v0060759, Lj3g3v1541190, Lj4g3v1153030, Lj1g3v3621630, Lj5g3v2045390, Lj0g3v0127609, Lj4g3v2365220, Lj0g3v0109709, Lj0g3v0083109, Lj1g3v1364480, Lj3g3v2886950, Lj2g3v2017530, Lj0g3v0016329, Lj0g3v0184569, Lj0g3v0127799, Lj2g3v1468020, Lj6g3v0925940,
Lj4g3v2963460, Lj2g3v1984980, Lj3g3v1953540, Lj1g3v2292810, Lj1g3v1316900, Lj0g3v0241559, Lj1g3v1207870, Lj2g3v0852060, Lj4g3v0669700, Lj6g3v0528460, Lj0g3v0013689, Lj6g3v1915850, Lj2g3v1647780, Lj0g3v0134579, Lj5g3v2045890, Lj1g3v1785490, Lj0g3v0084859, Lj4g3v1202110, Lj0g3v0083439, Lj5g3v1517800, Lj5g3v1889450, Lj2g3v1986480, Lj3g3v0421680, Lj0g3v0012339, Lj3g3v0950880,
Lj2g3v0727510, Lj0g3v0115569, Lj0g3v0261629, Lj0g3v0266959, Lj6g3v0437160, Lj1g3v2482400, Lj2g3v2003050, Lj4g3v0985750, Lj0g3v0287269, Lj1g3v3381180, Lj6g3v0469900, Lj0g3v0193979, Lj2g3v0878990, Lj4g3v3114810, Lj1g3v4931720, Lj6g3v1491410, Lj0g3v0024829, Lj5g3v0551220, Lj1g3v0244710, Lj0g3v0240189, Lj1g3v3458790, Lj0g3v0007529, Lj1g3v1787640, Lj1g3v3892090, Lj2g3v1550110,
Lj6g3v2287360, Lj0g3v0153139, Lj0g3v0266429, Lj4g3v3015090, Lj5g3v0539660, Lj3g3v0564940, Lj0g3v0116749, Lj0g3v0164939, Lj0g3v0175829, Lj0g3v0126399, Lj0g3v0237179, Lj4g3v2785690, Lj1g3v4763810, Lj4g3v2468440, Lj0g3v0081289, Lj6g3v0042380, Lj4g3v1289550, Lj3g3v1182280, Lj3g3v1294660, Lj3g3v3374640, Lj4g3v1880900, Lj6g3v1752960, Lj3g3v2735090, Lj0g3v0086299, Lj1g3v0318630,
Lj1g3v2012980, Lj0g3v0024779, Lj1g3v4931450, Lj2g3v0777390, Lj1g3v4579230, Lj0g3v0242059, Lj6g3v1187470, Lj1g3v4575240, Lj2g3v0125120, Lj6g3v0365860.2, Lj1g3v1008810, Lj0g3v0077659, Lj4g3v0254390, Lj3g3v2575970, Lj0g3v0251969, Lj4g3v0633570, Lj0g3v0201399, Lj0g3v0288669, Lj5g3v0670870, Lj4g3v3002590, Lj6g3v0484070, Lj2g3v0777300, Lj0g3v0004039, Lj0g3v0212779, Lj0g3v0108629,
Lj0g3v0144029, Lj4g3v1107980, Lj0g3v0118609, Lj0g3v0204299, Lj0g3v0175899, Lj2g3v1378850, Lj2g3v2051000, Lj3g3v3326020, Ljchlorog3v0013390, Lj5g3v0000010, Lj0g3v0240309, Lj2g3v3149220, Lj0g3v0010979, Lj4g3v2573800, Lj0g3v0173619, Lj0g3v0241249, Lj3g3v1403940, Lj0g3v0098699, Lj0g3v0183559, Lj5g3v1208520, Lj1g3v1030170, Lj6g3v1693220, Lj0g3v0113179, Lj6g3v0405290, Lj4g3v0120440,
Lj0g3v0077109, Lj0g3v0259149, Lj2g3v0205690, Lj0g3v0169999, Lj0g3v0019389, Lj3g3v0787250, Lj2g3v1403740, Lj5g3v1722670, Lj2g3v1014410, Lj0g3v0188689, Lj2g3v1485050, Lj2g3v1980760, Lj3g3v2850100, Lj5g3v0615020, Lj6g3v0484000, Lj0g3v0081379, Lj1g3v4830410, Lj0g3v0149959, Lj2g3v2661630, Lj0g3v0273989, Lj0g3v0144949, Lj0g3v0018819, Lj0g3v0215339, Lj0g3v0099859, Lj0g3v0137049,
Lj0g3v0201859, Lj0g3v0107979, Lj1g3v2582190, Lj5g3v1548850, Lj1g3v0715570, Lj6g3v0920980, Lj0g3v0177109, Lj2g3v0044780, Lj5g3v1208140, Lj0g3v0005089, Lj1g3v0526560, Lj5g3v1699430, Lj3g3v1011070, Lj0g3v0107659, Lj6g3v0933730, Lj0g3v0118029, Lj4g3v0656940, Lj5g3v1776170, Lj1g3v4158130, Lj1g3v4691680, Lj1g3v1074620, Lj0g3v0189029, Lj6g3v0028880, Lj4g3v1345750, Lj2g3v1141860,
Lj6g3v0920290, Lj3g3v0275730, Lj0g3v0188419, Lj0g3v0283499, Lj0g3v0179999, Lj0g3v0262489, Lj0g3v0267789, Lj3g3v3765450, Lj0g3v0083859, Lj1g3v0672110, Lj1g3v2338920, Lj0g3v0032559, Lj0g3v0082589, Lj5g3v1073810, Lj3g3v1131090, Lj0g3v0207019, Lj3g3v2236900, Lj4g3v2265160, Lj6g3v1692940, Lj1g3v0152350, Lj0g3v0040449, Lj0g3v0239649, Lj0g3v0195259, Lj0g3v0239629, Lj0g3v0014959,
Lj2g3v1647880, Lj2g3v1292150, Lj1g3v1650250, Lj5g3v0455900, Lj1g3v4763860, Lj5g3v2179640, Lj0g3v0193909, Lj0g3v0147669, Lj1g3v1785880, Lj0g3v0020409, Lj3g3v2693350, Lj1g3v2125950, Lj0g3v0042999, Lj3g3v2027090, Lj2g3v1014420, Lj0g3v0002549, Lj1g3v3008820, Lj0g3v0160609, Lj4g3v2691950, Lj3g3v0950080, Lj0g3v0041949, Lj6g3v1138590, Lj0g3v0213819, Lj3g3v2211450, Lj2g3v1195310,
Lj0g3v0126709, Lj1g3v3646400, Lj0g3v0170539, Lj0g3v0003009, Lj1g3v4717330, Lj0g3v0040969, Lj5g3v2056260, Lj0g3v0190909, Lj5g3v1463440, Lj4g3v0423240, Lj3g3v2575960, Lj1g3v3328920, Lj5g3v1795780, Lj4g3v1287370, Lj5g3v0626620, Lj0g3v0087039, Lj2g3v2103090, Lj0g3v0085339, Lj0g3v0282749, Lj2g3v1988650, Lj6g3v1919380, Lj0g3v0267399, Lj4g3v0669480, Lj6g3v0326230, Lj0g3v0093899,
Lj1g3v0385570, Lj0g3v0238999, Lj0g3v0221859, Lj4g3v0280930, Lj1g3v1841180, Lj1g3v3384700, Lj0g3v0239509, Lj0g3v0228889, Lj3g3v2809850, Lj2g3v2986000, Lj1g3v0244370, Lj0g3v0254479, Lj0g3v0230099, Lj6g3v0647550, Lj5g3v0085040, Lj1g3v1820960, Lj1g3v4103550, Lj3g3v1113000, Lj0g3v0275509, Lj0g3v0000099, Lj6g3v1065830, Lj4g3v2490590, Lj0g3v0251849, Lj0g3v0089879, Lj6g3v0815830,
Lj6g3v0927040, Lj0g3v0276729, Lj2g3v0041580, Lj4g3v1073400, Lj3g3v2890760, Lj0g3v0043489, Lj0g3v0122569, Lj1g3v2898500, Lj6g3v1302920, Lj1g3v2377970, Lj3g3v1983550, Lj5g3v1426510, Lj1g3v4446600, Lj0g3v0111959, Lj3g3v0428990, Lj5g3v0106020, Lj0g3v0205169, Lj0g3v0079229, Lj0g3v0185679, Lj5g3v1016930, Lj3g3v3337550, Lj0g3v0098799, Lj0g3v0267689, Lj0g3v0164779, Lj4g3v0620500,
Lj0g3v0072949, Lj3g3v2388630, Lj4g3v1330580, Lj0g3v0120989, Lj4g3v1880240, Lj3g3v3188460, Lj6g3v1371780, Lj2g3v1378730, Lj2g3v1729040, Lj0g3v0207839, Lj1g3v4728920, Lj6g3v2274950, Lj1g3v4790890, Lj3g3v2437560, Lj3g3v3085820, Lj1g3v2294830, Lj3g3v0370480, Lj0g3v0037519, Lj0g3v0063109, Lj0g3v0000379, Lj0g3v0226839, Lj4g3v1273400, Lj1g3v1625460, Lj0g3v0258949, Lj2g3v0276740,
Lj5g3v1415310, Lj2g3v0462730, Lj3g3v3639860, Lj1g3v3960380, Lj0g3v0073759, Lj4g3v0177530, Lj3g3v1788890, Lj2g3v3059740, Lj2g3v0276480, Lj0g3v0146559, Lj3g3v3118700, Lj0g3v0162619, Lj4g3v1893080, Lj5g3v0962680, Lj6g3v1880380, Lj0g3v0242779, Lj0g3v0204679, Lj4g3v2754340, Lj0g3v0099629, Lj5g3v0155480, Lj0g3v0102789, Lj0g3v0001799, Lj4g3v0451050, Lj2g3v3133720, Lj1g3v0968910,
Lj1g3v5035030, Lj6g3v0714540, Lj0g3v0248629, Lj2g3v3164090, Lj5g3v0085120, Lj0g3v0091289, Lj4g3v2284990, Lj4g3v1720820, Lj2g3v1438490, Lj5g3v0510720, Lj0g3v0123189, Lj0g3v0039329, Lj4g3v2140230, Lj5g3v2258500, Lj0g3v0241169, Lj3g3v0421650, Lj4g3v0575570, Lj0g3v0066589, Lj6g3v1356490, Lj1g3v3078350, Lj0g3v0163939, Lj3g3v3553940, Lj0g3v0074619, Lj1g3v2064390, Lj0g3v0168949,
Lj3g3v1631940, Lj1g3v5062490, Lj1g3v4106880, Lj1g3v0806460, Lj0g3v0258849, Lj4g3v3099600, Lj0g3v0081209, Lj0g3v0170809, Lj0g3v0100829, Lj0g3v0135529, Lj2g3v0704880, Lj0g3v0186889, Lj0g3v0241099, Lj2g3v1932950, Lj1g3v0178900, Lj1g3v0764380, Lj3g3v1059060, Lj1g3v4578920, Lj0g3v0017059, Lj0g3v0067779, Lj6g3v0609680, Lj4g3v0343350, Lj0g3v0074789, Lj6g3v1443360, Lj5g3v0670570,
Lj2g3v2125010, Lj1g3v4752720, Lj0g3v0158499, Lj0g3v0286689, Lj0g3v0171349, Lj2g3v1201230, Lj2g3v0237300, Lj1g3v2626020, Lj5g3v0526440, Lj1g3v1091280, Lj0g3v0173669, Lj0g3v0222509, Lj1g3v3847250, Lj2g3v2807710, Lj1g3v4093530, Lj0g3v0225319, Lj3g3v3475760, Lj1g3v4722770, Lj0g3v0095589, Lj0g3v0142119, Lj5g3v0855730, Lj6g3v0920610, Lj5g3v0278020, Lj2g3v2770050, Lj6g3v1966420,
Lj0g3v0239669, Lj0g3v0283569, Lj1g3v2627510, Lj4g3v0877670, Lj4g3v2728250, Lj3g3v3086070, Lj4g3v0684250, Lj2g3v3320720, Lj0g3v0151179, Lj0g3v0220429, Lj0g3v0091139, Lj3g3v1993820, Lj0g3v0009289, Lj0g3v0152429, Lj6g3v1946230, Lj1g3v1912840, Lj0g3v0092829, Lj6g3v1693490, Lj4g3v2524960, Lj1g3v3330370, Lj4g3v0120010, Lj0g3v0286479, Lj5g3v2045840, Lj0g3v0107699, Lj0g3v0270149,
Lj1g3v1183470, Lj4g3v1785950, Lj0g3v0131049, Lj0g3v0013009, Lj5g3v0087390, Lj2g3v1034680, Lj0g3v0155689, Lj0g3v0004709, Lj3g3v1340380, Lj0g3v0257339, Lj0g3v0248339, Lj0g3v0271689, Lj3g3v0526220, Lj1g3v4931650, Lj0g3v0041069, Lj5g3v1872990, Lj6g3v1604030, Lj6g3v0920470, Lj2g3v1757330, Lj4g3v0120040, Lj2g3v1647920, Lj0g3v0095409, Lj4g3v0483970, Lj1g3v0318730, Lj0g3v0131239,
Lj1g3v1810110, Lj0g3v0044699, Lj0g3v0121149, Lj1g3v4804120, Lj0g3v0064029, Lj6g3v0057870, Lj1g3v2139720, Lj6g3v1089010, Lj5g3v0817650, Lj0g3v0263469, Lj5g3v2218230, Lj2g3v0631890, Lj0g3v0193719, Lj0g3v0107569, Lj3g3v1631680, Lj1g3v1899580, Lj3g3v3363530, Lj5g3v1131800, Lj0g3v0086599, Lj1g3v2294930, Lj4g3v2563550, Lj4g3v2367300, Lj0g3v0019479, Lj0g3v0193309, Lj0g3v0161829,
Lj0g3v0264719, Lj0g3v0122759, Lj0g3v0189529, Lj0g3v0032429, Lj4g3v0793250, Lj6g3v1078550, Lj1g3v1785500, Lj1g3v0806470, Lj0g3v0188499, Lj1g3v3078360, Lj0g3v0047859, Lj1g3v1527430, Lj0g3v0096129, Lj3g3v1261160, Lj4g3v3059260, Lj3g3v0719870, Lj2g3v1472950, Lj3g3v0669080, Lj6g3v0523920, Lj2g3v2001890, Lj4g3v1880430, Lj0g3v0062069, Lj4g3v0485270, Lj0g3v0084259, Lj0g3v0189479,
Lj1g3v1785670, Lj5g3v0817360, Lj0g3v0074919, Lj3g3v2037540, Lj5g3v0746970, Lj1g3v2432900, Lj1g3v1091040, Lj0g3v0273829, Lj0g3v0271449, Lj5g3v1326740, Lj0g3v0205629, Lj0g3v0222949, Lj0g3v0164719, Lj1g3v2923020, Lj2g3v1649220, Lj1g3v3580640, Lj4g3v0484060, Lj4g3v0819990, Lj0g3v0236419, Lj1g3v3023580, Lj0g3v0086019, Lj0g3v0136909, Lj4g3v1582810, Lj3g3v0938040, Lj2g3v0893300,
Lj6g3v0921020, Lj4g3v1736180, Lj3g3v1102860, Lj2g3v1349330, Lj5g3v1015180, Lj0g3v0067219, Lj3g3v0744680, Lj6g3v1931480, Lj2g3v3131220, Lj0g3v0083849, Lj0g3v0216079, Lj1g3v0050960, Lj3g3v3085540, Lj1g3v3631660, Lj2g3v3413380, Lj0g3v0023839, Lj3g3v3291700, Lj1g3v2185280, Lj1g3v1527350, Lj0g3v0117759, Lj4g3v1736150, Lj4g3v2374890, Lj0g3v0270109, Lj0g3v0014469, Lj4g3v1453030,
Lj3g3v1192450, Lj3g3v1010920, Lj0g3v0087629, Lj6g3v1078280, Lj0g3v0161349, Lj0g3v0167389, Lj4g3v2225700, Lj1g3v2580910, Lj4g3v1335250, Lj2g3v0776950, Lj0g3v0060169, Lj1g3v4435530, Lj6g3v0897590, Lj0g3v0033749, Lj0g3v0033469, Lj5g3v1602290, Lj3g3v2809560, Lj5g3v2298110, Lj3g3v3337630, Lj1g3v4565060, Lj0g3v0287749, Lj0g3v0204989, Lj1g3v1815530, Lj1g3v2280630, Lj5g3v1135100,
Lj0g3v0059949, Lj1g3v1785840, Lj1g3v4515690, Lj5g3v2013630, Lj1g3v1091120, Lj1g3v0270380, Lj0g3v0119199, Lj3g3v0821370, Lj0g3v0015119, Lj0g3v0157489, Lj0g3v0197299, Lj0g3v0059339, Lj2g3v1670950, Lj0g3v0114579, Lj1g3v0095100, Lj0g3v0214409, Lj0g3v0126019, Lj2g3v1510710, Lj4g3v2121700, Lj4g3v2253450, Lj6g3v0217000, Lj1g3v1527400, Lj5g3v1412770, Lj0g3v0023149, Lj0g3v0287839,
Lj3g3v0462000, Lj5g3v2259720, Lj5g3v0348750, Lj0g3v0234399, Lj0g3v0249969, Lj1g3v1599140, Lj5g3v2088330, Lj0g3v0242749, Lj0g3v0060409, Lj0g3v0022669, Lj0g3v0011459, Lj2g3v0738560, Lj2g3v2183230, Lj2g3v1828480, Lj0g3v0265559, Lj0g3v0022549, Lj0g3v0232339, Lj3g3v3363500, Lj1g3v2534890, Lj3g3v1393590, Lj0g3v0276949, Lj2g3v3088480, Lj0g3v0286999, Lj0g3v0120359, Lj5g3v1004410,
Lj0g3v0282959, Lj2g3v1280030, Lj2g3v1022850, Lj1g3v1787830, Lj2g3v1349460, Lj0g3v0047869, Lj0g3v0280459, Lj0g3v0272539, Lj1g3v4404380, Lj1g3v4865560, Lj0g3v0064059, Lj1g3v3300040, Lj0g3v0037029, Lj4g3v1202070, Lj3g3v3199790, Lj0g3v0043899, Lj0g3v0054469, Lj0g3v0099299, Lj3g3v2666490, Lj0g3v0024049, Lj5g3v1401610, Lj0g3v0142979, Lj2g3v0360230, Lj0g3v0151849, Lj0g3v0229089,
Lj1g3v2808050, Lj0g3v0152119, Lj6g3v0217040, Lj1g3v4139420, Lj0g3v0276219, Lj4g3v2754380, Lj4g3v2928710, Lj1g3v0715470, Lj2g3v1828500, Lj1g3v0452270, Lj3g3v0429100, Lj0g3v0011499, Lj0g3v0243839, Lj6g3v1164040, Lj4g3v1388810, Lj2g3v2843570, Lj5g3v1913900, Lj1g3v0037730, Lj2g3v1338860, Lj1g3v0414610, Lj0g3v0004169, Lj1g3v2124820, Lj1g3v3557040, Lj1g3v1318070, Lj5g3v0656970,
Lj2g3v2089590, Lj4g3v1645600, Lj3g3v0462410, Lj0g3v0093599, Lj0g3v0101109, Lj2g3v1155480, Lj1g3v3317530, Lj1g3v1380810, Lj4g3v2139460, Lj0g3v0137449, Lj0g3v0012999, Lj0g3v0212969, Lj5g3v0473590, Lj5g3v2013590, Lj3g3v1603900, Lj2g3v2661650, Lj0g3v0114689, Lj3g3v0950610, Lj0g3v0166139, Lj4g3v2973610, Lj1g3v0129620, Lj3g3v0128220, Lj4g3v0731780, Lj1g3v4693040, Lj4g3v2295560,
Lj0g3v0067759, Lj4g3v1534990, Lj3g3v3337950, Lj0g3v0070489, Lj0g3v0221399, Lj0g3v0059869, Lj3g3v2735000, Lj0g3v0063989, Lj0g3v0196489, Lj6g3v0925630, Lj4g3v1987820, Lj3g3v0599560, Lj2g3v2124320.2, Lj2g3v3338950, Lj5g3v2133720, Lj3g3v2737590, Lj1g3v3021090, Lj0g3v0231909, Lj2g3v1058160, Lj5g3v0311360, Lj0g3v0228789, Lj3g3v1378260, Lj4g3v1332740, Lj3g3v0115940, Lj0g3v0284069,
Lj3g3v2441700, Lj1g3v0385430, Lj3g3v3086010, Lj5g3v1187050, Lj0g3v0260159, Lj3g3v2693130, Lj1g3v1290510, Lj2g3v1353620, Lj1g3v3974950, Lj6g3v0919900, Lj5g3v1145170, Lj5g3v2292600, Lj4g3v0473230, Lj0g3v0049609, Lj0g3v0016269, Lj5g3v2182120, Lj0g3v0149149, Lj0g3v0224469, Lj0g3v0073529, Lj5g3v1697170, Lj4g3v0985730, Lj3g3v2737570, Lj5g3v1616850, Lj0g3v0219819, Lj3g3v0755410,
Lj3g3v1293360, Lj4g3v1968810, Lj6g3v1028690, Lj5g3v1003370, Lj2g3v1415060, Lj3g3v1983430, Lj2g3v0533640, Lj1g3v2227470, Lj4g3v1073640, Lj4g3v2289110, Lj5g3v0238160, Lj0g3v0113699, Lj1g3v2298640, Lj0g3v0220119, Lj2g3v1828850, Lj0g3v0283959, Lj0g3v0251069, Lj0g3v0096789, Lj6g3v1887720, Lj0g3v0010149, Lj0g3v0117559, Lj0g3v0211839, Lj3g3v0937920, Lj3g3v3451370, Lj0g3v0277089,
Lj3g3v1074960, Lj3g3v1378140, Lj4g3v2251430, Lj0g3v0018849, Lj5g3v2183650, Lj0g3v0124799, Lj0g3v0002419, Lj2g3v3260050, Lj0g3v0257699, Lj0g3v0088119, Lj6g3v0028770, Lj1g3v4830440, Lj2g3v3058580, Lj6g3v2019720, Lj5g3v1174570, Lj1g3v0128840, Lj3g3v2515240, Lj4g3v0338180, Lj1g3v1464130, Lj4g3v2215200, Lj3g3v3737710, Lj3g3v0937850, Lj0g3v0287659, Lj3g3v0742550, Lj4g3v0282240,
Lj0g3v0101569, Lj3g3v0681530, Lj5g3v0900670, Lj1g3v3870640, Lj0g3v0216609, Lj0g3v0141119, Lj0g3v0277709, Lj5g3v1600780, Lj6g3v1902440, Lj4g3v2315770, Lj4g3v2348010, Lj3g3v3236510, Lj0g3v0226369, Lj1g3v1136230, Lj4g3v0385870, Lj2g3v0636890, Lj5g3v0238170, Lj3g3v1528060, Lj0g3v0210829, Lj0g3v0040709, Lj0g3v0286839, Lj4g3v0473200, Lj0g3v0137319, Lj0g3v0101559, Lj3g3v0807780,
Lj0g3v0261519, Lj3g3v3628910, Lj1g3v3020960, Lj4g3v2765490, Lj3g3v1239930, Lj0g3v0120459, Lj5g3v1003400, Lj0g3v0066659, Lj4g3v0485320, Lj0g3v0174699, Lj4g3v1223870, Lj3g3v2994460, Lj4g3v0878840, Lj6g3v0869180, Lj2g3v1415250, Lj3g3v2920830, Lj4g3v0445420, Lj3g3v3527320, Lj0g3v0080519, Lj0g3v0123799, Lj0g3v0197149, Lj0g3v0020069, Lj0g3v0254129, Lj0g3v0285479, Lj3g3v3430160,
Lj6g3v1187550, Lj4g3v1273460, Lj0g3v0175599, Lj5g3v0900730, Lj0g3v0223529, Lj4g3v0633420, Lj0g3v0244749, Lj0g3v0176749, Lj2g3v1242300, Lj0g3v0061179, Lj0g3v0171229, Lj6g3v0898620, Lj0g3v0056789, Lj5g3v1189080, Lj2g3v1644350, Lj6g3v0857970, Lj5g3v0616120, Lj0g3v0135909, Lj0g3v0200919, Lj0g3v0181469, Lj3g3v2809670, Lj0g3v0203379, Lj4g3v0633240, Lj3g3v2318280, Lj5g3v0963140,
Lj2g3v1599680, Lj3g3v2185860, Lj1g3v4831690, Lj2g3v2555890, Lj4g3v1202060, Lj4g3v2139610, Lj6g3v2006280, Lj1g3v3444050, Lj6g3v1089100, Lj3g3v2172720, Lj6g3v1077820, Lj1g3v2250560, Lj3g3v1145840, Lj6g3v0393220, Lj0g3v0185189, Lj1g3v0416130, Lj0g3v0069869, Lj1g3v2155560, Lj0g3v0034349, Lj1g3v1526100, Lj1g3v2941910, Lj1g3v3907770, Lj0g3v0107829, Lj0g3v0076259, Lj6g3v1357540,
Lj2g3v0777240, Lj1g3v3438890, Lj0g3v0209439, Lj1g3v0317990, Lj4g3v3056200, Lj1g3v4862650, Lj0g3v0257509, Lj0g3v0223619, Lj0g3v0170019, Lj1g3v3751700, Lj6g3v0704500, Lj6g3v0030150, Lj2g3v1389430, Lj2g3v1079460, Lj1g3v0262010, Lj6g3v0938100, Lj0g3v0220849, Lj4g3v0435310, Lj3g3v0965440, Lj4g3v0340950, Lj0g3v0205649, Lj2g3v3007540, Lj0g3v0120449, Lj4g3v0336100, Lj4g3v1983270,
Lj5g3v1004140, Lj2g3v0658180, Lj4g3v1329280, Lj0g3v0201749, Lj2g3v1646590, Lj3g3v0718320, Lj3g3v0755820, Lj1g3v1820900, Lj6g3v2222060, Lj4g3v2096050, Lj0g3v0162049, Lj0g3v0114289, Lj3g3v0838340, Lj1g3v4551300, Lj1g3v1785930, Lj5g3v1261920, Lj5g3v0615860, Lj0g3v0013199, Lj0g3v0084359, Lj1g3v5000590, Lj2g3v1730200, Lj1g3v4728900, Lj0g3v0272569, Lj0g3v0155499, Lj4g3v1329840,
Lj3g3v3396890, Lj2g3v0276750, Lj1g3v4615510, Lj4g3v2120310, Lj1g3v2942030, Lj0g3v0085919, Lj4g3v1073570, Lj5g3v0921300, Lj0g3v0154029, Lj1g3v3767150, Lj2g3v1024260, Lj0g3v0140379, Lj2g3v0743120, Lj2g3v2000300.3, Lj5g3v2113540, Lj1g3v2012950, Lj0g3v0066599, Lj6g3v0936940, Lj6g3v1315130, Lj4g3v0445670, Lj5g3v1724920, Lj0g3v0130819, Lj0g3v0216569, Lj0g3v0248239, Lj4g3v2249100,
Lj1g3v2068860, Lj0g3v0204089, Lj0g3v0276819, Lj3g3v2737480, Lj1g3v1038370, Lj0g3v0055749, Lj0g3v0094339, Lj3g3v0948390, Lj3g3v2477610, Lj0g3v0017329, Lj4g3v1261360, Lj4g3v1335650, Lj0g3v0245089, Lj3g3v3056610, Lj4g3v0210430, Lj0g3v0064069, Lj6g3v1629760, Lj0g3v0242309, Lj6g3v2156540, Lj0g3v0014389, Lj1g3v2373600, Lj3g3v2809350, Lj4g3v2593560, Lj1g3v4669310, Lj0g3v0100919,
Lj1g3v2068720, Lj0g3v0235999, Lj0g3v0154409, Lj1g3v4777340, Lj1g3v1134030, Lj1g3v4516070, Lj1g3v3328810, Lj6g3v0462260, Lj0g3v0243979, Lj2g3v0934000, Lj5g3v1671380, Lj4g3v0496490, Lj3g3v2664330, Lj2g3v0635580, Lj6g3v0227270, Lj4g3v2785780, Lj5g3v0614400, Lj0g3v0235759, Lj4g3v0071060, Lj1g3v2582380, Lj0g3v0044459, Lj3g3v3363560, Lj0g3v0006989, Lj6g3v0521670, Lj5g3v1004110,
Lj2g3v3224250, Lj1g3v0016660, Lj2g3v1069060, Lj0g3v0104589, Lj0g3v0239689, Lj0g3v0189419, Lj0g3v0048539, Lj1g3v4446960, Lj4g3v0336930, Lj5g3v2045290, Lj4g3v0341090, Lj0g3v0183959, Lj0g3v0275979, Lj4g3v1972100, Lj2g3v0636350, Lj1g3v4372170, Lj3g3v1981300, Lj4g3v1411020, Lj2g3v1403800, Lj1g3v0385580, Lj2g3v2314850, Lj3g3v3188570, Lj1g3v4275470, Lj1g3v0318070, Lj1g3v0839130,
Lj3g3v3639110, Lj0g3v0238569, Lj3g3v2737550, Lj5g3v0035350, Lj3g3v3765530, Lj6g3v1879910, Lj5g3v2258370, Lj1g3v0416180, Lj3g3v0755710, Lj2g3v2099820, Lj0g3v0094409, Lj2g3v1155570, Lj0g3v0104149, Lj4g3v1200860, Lj0g3v0156179, Lj0g3v0142179, Lj1g3v0984240, Lj6g3v0217120, Lj0g3v0139279, Lj3g3v2387580, Lj5g3v1500420, Lj0g3v0168539, Lj0g3v0090979, Lj5g3v0322440, Lj0g3v0239139

Regulon: Lj0g3v0326259 targets
